D-glucarate degradation in Kineococcus rhizosphaerae

Class: Carbohydrate acid metabolism. Proteins placed by automatic annotation (unreviewed entries).

Sub-pathway: 2,5-dioxopentanoate from D-glucarate
Step 2 of 2: 5-dehydro-4-deoxyglucarate dehydratase (EC 4.2.1.41). Genes: CLV37_102254 (A0A2T0R811)
  5-dehydro-4-deoxy-D-glucarate + H(+) = 2,5-dioxopentanoate + CO2 + H2O [RHEA:24608]
